Pathway: Integrated stress response (ISR) signaling pathway - Shewanella inventionis
KEGG pathway sinv04156
Organism: Shewanella inventionis (Prokaryotes > Bacteria > other Gammaproteobacteria > Shewanella)
Derived from the reference map by orthology, which does not show that the pathway is active here.
Class: Cellular Processes > Cell growth and death

Genes:
htpG (K8B83_10870): molecular chaperone HtpG [K04079]
K8B83_07570: tRNA-Met [K14230]
K8B83_16500: tRNA-Met [K14230]
K8B83_16505: tRNA-Met [K14230]
K8B83_16510: tRNA-Met [K14230]
K8B83_18500: tRNA-Ile [K14230]
K8B83_19310: tRNA-Met [K14230]
K8B83_19330: tRNA-Met [K14230]
dnaK (K8B83_07470): molecular chaperone DnaK [K04043]
groL (K8B83_04540): chaperonin GroEL [K04077; EC 5.6.1.7]
